Pathway: Arginine biosynthesis - Actinobaculum sp. 313
KEGG pathway actt00220
Organism: Actinobaculum sp. 313 (Prokaryotes > Bacteria > Actinomycetota > Actinobaculum)
Derived from the reference map by orthology, which does not show that the pathway is active here.
Class: Metabolism > Amino acid metabolism

[Ornithine biosynthesis, glutamate => ornithine (module M00028, complete in this genome)]
(1) L-Glutamate => N-Acetyl-L-glutamate. Acetyl-CoA + L-Glutamate <=> CoA + N-Acetyl-L-glutamate (R00259, EC 2.3.1.1). Catalysed by amino-acid N-acetyltransferase: DDD63_09615; glutamate N-acetyltransferase / amino-acid N-acetyltransferase: DDD63_06545.
(2) N-Acetyl-L-glutamate => N-Acetyl-L-glutamate 5-phosphate. ATP + N-Acetyl-L-glutamate <=> ADP + N-Acetyl-L-glutamate 5-phosphate (R02649, EC 2.7.2.8). Catalysed by acetylglutamate kinase: argB (DDD63_06540).
(3) N-Acetyl-L-glutamate 5-phosphate => N-Acetyl-L-glutamate 5-semialdehyde. N-Acetyl-L-glutamate 5-semialdehyde + Orthophosphate + NADP+ <=> N-Acetyl-L-glutamate 5-phosphate + NADPH + H+ (R03443, EC 1.2.1.38). Catalysed by N-acetyl-gamma-glutamyl-phosphate reductase: DDD63_06550.
(4) N-Acetyl-L-glutamate 5-semialdehyde => N-Acetylornithine. N-Acetylornithine + 2-Oxoglutarate <=> N-Acetyl-L-glutamate 5-semialdehyde + L-Glutamate (R02283, EC 2.6.1.11). Catalysed by acetylornithine/N-succinyldiaminopimelate aminotransferase: DDD63_06535.
(5) N-Acetylornithine => L-Ornithine. N-Acetylornithine + H2O <=> Acetate + L-Ornithine (R00669, EC 3.5.1.16). Catalysed by acetylornithine deacetylase: argE (DDD63_10265). Alternatively: N-Acetylornithine + L-Glutamate <=> L-Ornithine + N-Acetyl-L-glutamate (R02282, EC 2.3.1.35). Catalysed by glutamate N-acetyltransferase / amino-acid N-acetyltransferase: DDD63_06545.

[Arginine biosynthesis, ornithine => arginine (module M00844, complete in this genome)]
(1) Carbamoyl phosphate + L-Ornithine => L-Citrulline. Carbamoyl phosphate + L-Ornithine <=> Orthophosphate + L-Citrulline (R01398, EC 2.1.3.3). Catalysed by ornithine carbamoyltransferase: argF (DDD63_06515).
(2) L-Citrulline + L-Aspartate => N-(L-Arginino)succinate. ATP + L-Citrulline + L-Aspartate <=> AMP + Diphosphate + N-(L-Arginino)succinate (R01954, EC 6.3.4.5). Catalysed by argininosuccinate synthase: DDD63_06525.
(3) N-(L-Arginino)succinate => L-Arginine + Fumarate. N-(L-Arginino)succinate <=> Fumarate + L-Arginine (R01086, EC 4.3.2.1). Catalysed by argininosuccinate lyase: argH (DDD63_06510).

[Ornithine-ammonia cycle (module M00978, partly present)]
(1) Ammonia => L-Glutamine. ATP + L-Glutamate + Ammonia <=> ADP + Orthophosphate + L-Glutamine (R00253, EC 6.3.1.2). Catalysed by glutamine synthetase: DDD63_02975, glnA (DDD63_07025), glnA (DDD63_07055).
(2) L-Glutamine => Carbamoyl phosphate. 2 ATP + L-Glutamine + HCO3- + H2O <=> 2 ADP + Orthophosphate + L-Glutamate + Carbamoyl phosphate (R00575, EC 6.3.5.5). Catalysed by carbamoyl-phosphate synthase large subunit: carB (DDD63_06035).
(3) Carbamoyl phosphate => L-Citrulline. Reaction R01398 (argF), as in step 1 of module M00844.
(4) L-Citrulline => N-(L-Arginino)succinate. Reaction R01954 (DDD63_06525), as in step 2 of module M00844.
(5) N-(L-Arginino)succinate => L-Arginine. Reaction R01086 (argH), as in step 3 of module M00844.
(6) L-Arginine => CO2 + Ammonia. Reaction R13308. No gene is listed for this step.

[Further reactions]
  N-Acetyl-L-citrulline => L-Citrulline. N-Acetyl-L-citrulline + H2O <=> Acetate + L-Citrulline (R09107, EC 3.5.1.16). Catalysed by acetylornithine deacetylase: argE.
  L-Glutamate <=> Ammonia. L-Glutamate + NADP+ + H2O <=> 2-Oxoglutarate + Ammonia + NADPH + H+ (R00248, EC 1.4.1.4). Catalysed by glutamate dehydrogenase (NADP+): DDD63_10320.
  L-Glutamine => Ammonia. L-Glutamine + H2O <=> L-Glutamate + Ammonia (R00256, EC 3.5.1.2, 6.3.5.5). Catalysed by carbamoyl-phosphate synthase large subunit: carB; phosphoribosylformylglycinamidine synthase subunit PurQ / glutaminase: DDD63_10335.
  2-Oxoglutarate => L-Glutamate. L-Aspartate + 2-Oxoglutarate <=> Oxaloacetate + L-Glutamate (R00355, EC 2.6.1.1). Catalysed by aspartate aminotransferase: DDD63_03525.

[Compounds on the reference map, across all species]
CO2; Ammonia; L-Glutamate; 2-Oxoglutarate; L-Aspartate; L-Arginine; L-Glutamine; L-Ornithine; Urea; Fumarate; Carbamoyl phosphate; HCO3-; L-Citrulline; N-Acetylornithine; N-Acetyl-L-glutamate; Urea-1-carboxylate; N-Acetyl-L-glutamate 5-semialdehyde; N-(L-Arginino)succinate; N-Acetyl-L-glutamate 5-phosphate; N-Acetyl-L-citrulline; LysW-L-glutamate; LysW-L-glutamyl 5-phosphate; LysW-L-glutamate 5-semialdehyde; LysW-L-ornithine

[Modules complete in this genome]
  Ornithine biosynthesis, glutamate => ornithine (M00028)
  Arginine biosynthesis, ornithine => arginine (M00844)

[Related pathways]
  Citrate cycle (TCA cycle); Pyrimidine metabolism; Alanine, aspartate and glutamate metabolism; Arginine and proline metabolism; D-Amino acid metabolism; Nitrogen metabolism
